terminal olefins biosynthesis II

Organism: Ostreococcus lucimarinus
Source: OlucimarinusCyc enzyme list, placed on PMN pathways by enzyme name (computationally predicted pathway/genome database)

Identifier: PWY-7029
Synonyms: 1-alkenes biosynthesis II
Pathway class: Alkene Biosynthesis
Evidence in the reference record: computational

Summary (from the reference record of this pathway):
General Background Organisms produce hydrocarbons of different types by different mechanisms. Several mechanisms have been described for the production of hydrocarbons from fatty acids or their intermediates, including synthesis of alkanes from fatty aldehydes by decarbonylation (see alkane biosynthesis I and alkane biosynthesis II), synthesis of long-chain olefins by head-to head condensation of fatty acids (see for example hentriaconta-3,6,9,12,15,19,22,25,28-nonaene biosynthesis), and production of alkenes from fatty acids by decarboxylation (see terminal olefins biosynthesis I and terminal olefins biosynthesis II). 1-Alkenes are acyclic hydrocarbons with a single carbon-carbon double bond at the very end of the molecule. Terminal olefins are similar, but may contain additional double bonds throughout the molecule. They are natural products that have important industrial applications as both fuels and chemicals. 1-Alkenes have been reported to occur in both prokaryotes eukaryotes, and are produced by several mechanisms. One such mechanism is the decarbonylation of unsaturated fatty aldehydes [PMID 17731762, 3343228]. However, in some cases the alkenes are synthesized by decarboxylation of free fatty acids. Examples are 1-pentadecene in beetles of the genus Tribolium, 1-heptadecene and related higher unsaturated polyenes in plants such as Carthamus tinctorius [PMID 2583180, 3816783], and C23-C33 dienes and trienes in the green microalga Botryococcus braunii BOT88-2. About This Pathway The locations of double bonds and the stereochemistry of the n-alkadienes produced by the green algae Botryococcus braunii BOT88-2 resemble that of oleate, suggesting that oleate is the direct precursor of the n-alkadienes. Oleate is first extended by successive addition of C2 units derived from malonyl Co-A. Once the appropriate chain length is attained, the compound is decarboxylated and released from the complex. This system that has been named the elongation-decarboxylation mechanism. An isomerization system in Botryococcus braunii converts oleate to elaidate, resulting in production of both cis and trans dienes [PMID 12405558]. The cyanobacterium Synechococcus sp. PCC 7002 produces several terminal olefins [PMID 17731762], the major ones being 1-nonadecene and 1,14-nonadecadiene, although 1-octadecene and an unspecified form of octadecadiene are also formed [PMID 21531827]. These terminal olefins are produced from fatty-acyl-[acp] molecules that are one carbon shorter than the olefins in the same elongation-decarboxylation process that has been described in Botryococcus braunii. In Synechococcus sp. PCC 7002 this transformation is catalyzed by a single large polyketide synthase (PKS) that is encoded by the ols gene [PMID 21531827]. The synthase, which includes eight domains, catalyzes the transfer of the activated fatty acyl from a free carrier protein to an internal acyl-carrier protein module. Once loaded, a central extension module adds two carbons from malonyl-coenzyme A to the acyl-substrate (the third carbon is released as a CO2 molecule) and reduces the β-keto group to a β-hydroxyl. The β-hydroxyl group is activated via sulfation, and subsequently dehydrated, decarboxylated, and finally cleaved off as a terminal olefin [PMID 21531827].

Reactions in order:
1. a long-chain fatty acyl-[acyl-carrier protein] + malonyl-CoA + a reduced two electron carrier + H+ => a terminal olefin + 2 CO2 + a soluble [acyl-carrier protein] + coenzyme A + an oxidized electron carrier (EC 2.3.1; RXN-13260)
   enzyme: fatty-acyl-[acp] elongase/decarboxylase, encoded by E_GWEUK.2.696.1

Genes (1): E_GWEUK.2.696.1
